MapMan bin: Protein homeostasis > ubiquitin-proteasome system > membrane-associated protein degradation > chloroplast-associated protein degradation (CHLORAD) > E3 ubiquitin protein ligase (SP1)
Species: Malus domestica
Database: MapMan bin assignment (PLAZA 5.0)
Identifier: 19.2.4.3.1
Parent bin: Protein homeostasis > ubiquitin-proteasome system > membrane-associated protein degradation > chloroplast-associated protein degradation (CHLORAD)

Genes assigned to this bin (3):
- MD11G1291000
- MD11G1291200
- MD03G1270200
